Organism: Lentilactobacillus buchneri subsp. silagei CD034. Proteins placed by automatic annotation (unreviewed entries).

Sub-pathway: FMN from riboflavin (ATP route)
Step 1 of 1: riboflavin kinase (EC 2.7.1.26); FAD synthase (EC 2.7.7.2). Genes: ribf1 (LBUCD034_1123, J9W179), ribf3 (LBUCD034_2006, J9W819)
  riboflavin + ATP = FMN + ADP + H(+) [RHEA:14357]
  FMN + ATP + H(+) = FAD + diphosphate [RHEA:17237]

Pathway: FMN biosynthesis (cofactor biosynthesis) in Lentilactobacillus buchneri subsp. silagei CD034.
